XMP biosynthesis via de novo pathway in Pedobacter duraquae

Class: Purine metabolism. Proteins placed by automatic annotation (unreviewed entries).

Sub-pathway: XMP from IMP
Step 1 of 1: IMP dehydrogenase (EC 1.1.1.205). Genes: guaB (CLV32_0656, A0A4R6IQ95)
  IMP + NAD(+) + H2O = XMP + NADH + H(+) [RHEA:11708]
